alpha-Linolenic acid metabolism - Burkholderia vietnamiensis G4
KEGG pathway bvi00592
Organism: Burkholderia vietnamiensis G4 (Prokaryotes > Bacteria > Betaproteobacteria > Burkholderia)
Genes are placed on KEGG's reference pathway by orthology. The organism may not use every step.
Class: Metabolism > Lipid metabolism

[Reactions]
- 3-Oxo-OPC8-CoA => OPC6-CoA. OPC6-CoA + Acetyl-CoA <=> CoA + 3-Oxo-OPC8-CoA (R07891, EC 2.3.1.16). Catalysed by acetyl-CoA acyltransferase: Bcep1808_2825.
- 3-Oxo-OPC6-CoA => OPC4-CoA. OPC4-CoA + Acetyl-CoA <=> CoA + 3-Oxo-OPC6-CoA (R07895, EC 2.3.1.16). Catalysed by acetyl-CoA acyltransferase: Bcep1808_2825.
- 3-Oxo-OPC4-CoA => (+)-7-Isojasmonic acid CoA. (+)-7-Isojasmonic acid CoA + Acetyl-CoA <=> CoA + 3-Oxo-OPC4-CoA (R07899, EC 2.3.1.16). Catalysed by acetyl-CoA acyltransferase: Bcep1808_2825.
